EMBL GEMs Salinisphaera hydrothermalis C41B8: Transport, Outer Membrane Porin
Organism: Salinisphaera hydrothermalis C41B8
75 reactions and 4 genes.
The model file names no subsystems; reactions are grouped by the subsystem or pathway that their identifiers have in BiGG, VMH, KEGG or MetaCyc, so a group may be only a fragment of its pathway.

reaction | equation | compartment | EC | gene rule | PMID
ACtex: Acetate transport via diffusion (extracellular to periplasm) | Acetate [extracellular space] <=> Acetate [periplasm] | several | - | WP_051883318.1 | -
ALAALAtex: D-alanyl-D-alanine (DalaDala) transport via diffusion (extracellular to periplasm) | D-Alanyl-D-alanine [extracellular space] <=> D-Alanyl-D-alanine [periplasm] | several | - | - | -
ALAtex: L-alanine transport via diffusion (extracellular to periplasm) | L-Alanine [extracellular space] <=> L-Alanine [periplasm] | several | - | - | -
ALLTNtex: Allantoin transport via diffusion (extracellular to periplasm) | Allantoin [extracellular space] <=> Allantoin [periplasm] | several | - | - | -
ASO3tex: Arsenite transport via diffusion (extracellular to periplasm) | Arsenite [extracellular space] <=> Arsenite [periplasm] | several | - | - | -
BUTSO3tex: Butanesulfonate transport via diffusion (extracellular to periplasm) | Butanesulfonate [extracellular space] <=> Butanesulfonate [periplasm] | several | - | WP_051883318.1 | -
BUTtex: Butyrate transport via diffusion (extracellular to periplasm) | Butyrate (n-C4:0) [extracellular space] <=> Butyrate (n-C4:0) [periplasm] | several | - | WP_051883318.1 | -
CA2tex: Calcium (Ca+2) transport via diffusion (extracellular to periplasm) | Calcium [extracellular space] <=> Calcium [periplasm] | several | 3.6.3.8 | WP_051883318.1 | -
CD2tex: Cadmium (Cd+2) transport via diffusion (extracellular to periplasm) | Cadmium [extracellular space] <=> Cadmium [periplasm] | several | - | WP_051883318.1 | -
CGLYtex: L-Cysteinylglycine transport via diffusion (extracellular to periplasm) | Cys-Gly [extracellular space] <=> Cys-Gly [periplasm] | several | - | - | -
CITtex: Citrate transport via diffusion (extracellular to periplasm) | Citrate [extracellular space] <=> Citrate [periplasm] | several | - | - | -
CLtex: Chloride (Cl-1) transport via diffusion (extracellular to periplasm) | Chloride [extracellular space] <=> Chloride [periplasm] | several | - | WP_051883318.1 | -
CO2tex: CO2 transport via diffusion (extracellular to periplasm) | CO2 [extracellular space] <=> CO2 [periplasm] | several | - | WP_051883318.1 | -
COBALT2tex: Cobalt (Co+2) transport via diffusion (extracellular to periplasm) | Co2+ [extracellular space] <=> Co2+ [periplasm] | several | - | WP_051883318.1 | -
CRNtex: L-carnitine transport via diffusion (extracellular to periplasm) | L-Carnitine [extracellular space] <=> L-Carnitine [periplasm] | several | - | - | -
CU2tex: Copper (Cu+2) transport via diffusion (extracellular to periplasm) | Cu2+ [extracellular space] <=> Cu2+ [periplasm] | several | - | WP_051883318.1 | -
CUtex: Copper (Cu+1) transport via diffusion (extracellular to periplasm) | Cu+ [extracellular space] <=> Cu+ [periplasm] | several | - | WP_051883318.1 | -
DARBtex: D-arabinose transport via diffusion (extracellular to periplasm) | D Arabinose [extracellular space] <=> D Arabinose [periplasm] | several | - | WP_037336470.1 or WP_084188765.1 | -
DCAtex: Decanoate transport via diffusion (extracellular to periplasm) | Decanoate (n-C10:0) [extracellular space] <=> Decanoate (n-C10:0) [periplasm] | several | - | - | -
DRIBtex: Deoxyribose transport via diffusion extracellular to periplasm | Deoxyribose [extracellular space] <=> Deoxyribose [periplasm] | several | - | WP_084188765.1 | -
ETHAtex: Ethanolamine transport via diffusion (extracellular) | Ethanolamine [extracellular space] <=> Ethanolamine [periplasm] | several | - | - | -
ETOHtex: Ethanol transport via diffusion (extracellular to periplasm) | Ethanol [extracellular space] <=> Ethanol [periplasm] | several | - | WP_051883318.1 | -
FE2tex: Iron (II) transport via diffusion (extracellular to periplasm) | Fe2+ [extracellular space] <=> Fe2+ [periplasm] | several | - | WP_051883318.1 | -
FE3tex: Iron (III) transport via diffusion (extracellular to periplasm) | Fe3+ [extracellular space] <=> Fe3+ [periplasm] | several | - | WP_051883318.1 | -
FOAMtex: Formamide transport via diffusion extracellular to periplasm | Formamide [extracellular space] <=> Formamide [periplasm] | several | - | WP_084188765.1 | -
FORtex: Formate transport via diffusion (extracellular to periplasm) | Formate [extracellular space] <=> Formate [periplasm] | several | - | WP_051883318.1 | -
FRUtex: D-fructose transport via diffusion (extracellular to periplasm) | D-Fructose [extracellular space] <=> D-Fructose [periplasm] | several | - | - | -
G3PCtex: Glycero-3-phosphocholine transport via diffusion (extracellular to periplasm) | Sn-Glycero-3-phosphocholine [extracellular space] <=> Sn-Glycero-3-phosphocholine [periplasm] | several | - | - | -
G3PGtex: Glycerophoglycerol transport via diffusion (extracellular to periplasm) | Glycerophosphoglycerol [extracellular space] <=> Glycerophosphoglycerol [periplasm] | several | - | - | -
G3PStex: Glycerophosphserine transport via diffusion (extracellular to periplasm) | Glycerophosphoserine [extracellular space] <=> Glycerophosphoserine [periplasm] | several | - | - | -
GALBDtex: Beta D-galactose transport via diffusion (extracellular to periplasm) | Beta D-Galactose [extracellular space] <=> Beta D-Galactose [periplasm] | several | - | - | -
GLCtex: Glucose transport via diffusion (extracellular to periplasm) | D-Glucose [extracellular space] <=> D-Glucose [periplasm] | several | - | WP_084188590.1 | -
GLCURtex: D-glucuronat transport via diffusion (extracellular to periplasm) | D-Glucuronate [extracellular space] <=> D-Glucuronate [periplasm] | several | - | WP_051883318.1 | -
GLYBtex: Glycine betaine transport via diffusion (extracellular to periplasm) | Glycine betaine [extracellular space] <=> Glycine betaine [periplasm] | several | - | - | -
GLYCtex: Glycerol transport via diffusion (extracellular to periplasm) | Glycerol [extracellular space] <=> Glycerol [periplasm] | several | - | WP_051883318.1 or WP_084188590.1 | -
GLYtex: Glycine transport via diffusion (extracellular to periplasm) | Glycine [extracellular space] <=> Glycine [periplasm] | several | - | - | -
GTHRDtex: Glutathione transport via diffusion (extracellular to periplasm) | Reduced glutathione [extracellular space] <=> Reduced glutathione [periplasm] | several | - | - | -
H2Otex: H2O transport via diffusion (extracellular to periplasm) | H2O [extracellular space] <=> H2O [periplasm] | several | - | WP_051883318.1 (can also be spontaneous) | -
H2tex: Hydrogen transport via diffusion (extracellular to periplasm) | H2 [extracellular space] <=> H2 [periplasm] | several | - | WP_051883318.1 | -
HG2tex: Mercury (Hg+2) transport via diffusion (extracellular to periplasm) | Hg2+ [extracellular space] <=> Hg2+ [periplasm] | several | - | - | -
HIStex: L-histidine transport via diffusion (extracellular to periplasm) | L-Histidine [extracellular space] <=> L-Histidine [periplasm] | several | - | - | -
HOMtex: L-homoserine transport via diffusion (extracellular to periplasm) | L-Homoserine [extracellular space] <=> L-Homoserine [periplasm] | several | - | - | -
Htex: Proton transport via diffusion (extracellular to periplasm) | H+ [extracellular space] <=> H+ [periplasm] | several | - | WP_051883318.1 | -
HYXNtex: Hypoxanthine transport via diffusion (extracellular to periplasm) | Hypoxanthine [extracellular space] <=> Hypoxanthine [periplasm] | several | - | WP_051883318.1 | -
ICITtex: Citrate transport via diffusion extracellular to periplasm | Isocitrate [extracellular space] <=> Isocitrate [periplasm] | several | - | WP_084188765.1 | -
ILEtex: L-isoleucine transport via diffusion (extracellular to periplasm) | L-Isoleucine [extracellular space] <=> L-Isoleucine [periplasm] | several | - | WP_051883318.1 | -
Ktex: Potassium transport via diffusion (extracellular to periplasm) | Potassium [extracellular space] <=> Potassium [periplasm] | several | - | WP_051883318.1 | -
LALALGLUtex: L-alanyl-L-glutamate transport via diffusion (extracellular to periplasm) | L-alanine-L-glutamate [extracellular space] <=> L-alanine-L-glutamate [periplasm] | several | - | - | -
LEUtex: L-leucine transport via diffusion (extracellular to periplasm) | L-Leucine [extracellular space] <=> L-Leucine [periplasm] | several | - | WP_051883318.1 | -
LYStex: L-lysine transport via diffusion (extracellular to periplasm) | L-Lysine [extracellular space] <=> L-Lysine [periplasm] | several | - | WP_051883318.1 | -
MEOHtex: Methanol transport via diffusion (extracellular to periplasm) | Methanol [extracellular space] <=> Methanol [periplasm] | several | - | WP_051883318.1 | -
MG2tex: Magnesium (Mg+2) transport via diffusion (extracellular to periplasm) | Magnesium [extracellular space] <=> Magnesium [periplasm] | several | - | WP_051883318.1 | -
MNtex: Manganese (Mn+2) transport via diffusion (extracellular to periplasm) | Mn2+ [extracellular space] <=> Mn2+ [periplasm] | several | - | WP_051883318.1 | -
MOBDtex: Molybdate transport via diffusion (extracellular to periplasm) | Molybdate [extracellular space] <=> Molybdate [periplasm] | several | - | WP_051883318.1 | -
MSO3tex: Methanesulfonate transport via diffusion (extracellular to periplasm) | Methanesulfonate [extracellular space] <=> Methanesulfonate [periplasm] | several | - | WP_051883318.1 | -
NAtex: Sodium transport via diffusion (extracellular to periplasm) | Sodium [extracellular space] <=> Sodium [periplasm] | several | - | WP_051883318.1 | -
NH4tex: Ammonia transport via diffusion (extracellular to periplasm) | Ammonium [extracellular space] <=> Ammonium [periplasm] | several | - | WP_051883318.1 (can also be spontaneous) | -
NI2tex: Nickel transport via diffusion (extracellular to periplasm) | Nickel [extracellular space] <=> Nickel [periplasm] | several | - | WP_051883318.1 | -
NO2tex: Nitrite transport via diffusion (extracellular to periplasm) | Nitrite [extracellular space] <=> Nitrite [periplasm] | several | - | WP_051883318.1 | -
NO3tex: Nitrate transport via diffusion (extracellular to periplasm) | Nitrate [extracellular space] <=> Nitrate [periplasm] | several | - | WP_051883318.1 | -
OAAtex: Oxaloacetate transport via diffusion extracellular to periplasm | Oxaloacetate [extracellular space] <=> Oxaloacetate [periplasm] | several | 5.3.2.2 | WP_084188765.1 | -
OCTAtex: Octanoate transport via diffusion (extracellular to periplasm) | Octanoate (n-C8:0) [extracellular space] <=> Octanoate (n-C8:0) [periplasm] | several | - | - | -
PItex: Phosphate transport via diffusion (extracellular to periplasm) | Phosphate [extracellular space] <=> Phosphate [periplasm] | several | - | WP_051883318.1 | -
PPAtex: Propionate transport via diffusion | Propionate (n-C3:0) [extracellular space] <=> Propionate (n-C3:0) [periplasm] | several | - | WP_051883318.1 | -
PROGLYtex: L-Prolinylglycine transport via diffusion (extracellular to periplasm) | L-Prolinylglycine [extracellular space] <=> L-Prolinylglycine [periplasm] | several | - | - | -
PYRtex: Pyruvate transport via diffusion (extracellular to periplasm) | Pyruvate [extracellular space] <=> Pyruvate [periplasm] | several | - | WP_051883318.1 | -
RIBtex: Ribose transport via diffusion (extracellular to periplasm) | D-Ribose [extracellular space] <=> D-Ribose [periplasm] | several | - | - | -
SERtex: L-serine transport via diffusion (extracellular to periplasm) | L-Serine [extracellular space] <=> L-Serine [periplasm] | several | - | - | -
SO4tex: Sulfate transport via diffusion (extracellular to periplasm) | Sulfate [extracellular space] <=> Sulfate [periplasm] | several | - | WP_051883318.1 | -
SPMDtex: Spermidine transport via diffusion (extracellular to periplasm) | Spermidine [extracellular space] <=> Spermidine [periplasm] | several | - | - | -
TAURtex: Taurine transport via diffusion (extracellular to periplasm) | Taurine [extracellular space] <=> Taurine [periplasm] | several | - | WP_051883318.1 | -
TETtex: Tetrathionate transport via diffusion extracellular to periplasm | Tetrathionate [extracellular space] <=> Tetrathionate [periplasm] | several | - | WP_084188765.1 | -
TSULtex: Thiosulfate transport via diffusion (extracellular to periplasm) | Thiosulfate [extracellular space] <=> Thiosulfate [periplasm] | several | - | WP_051883318.1 | -
VALtex: L-valine transport via diffusion (extracellular to periplasm) | L-Valine [extracellular space] <=> L-Valine [periplasm] | several | - | WP_051883318.1 | -
Zn2tex: Zinc (Zn+2) transport via diffusion (extracellular to periplasm) | Zinc [extracellular space] <=> Zinc [periplasm] | several | - | WP_051883318.1 | -

Genes: WP_051883318.1, WP_037336470.1, WP_084188765.1, WP_084188590.1